# Purine metabolism - Staphylococcus sp. AntiMn-1
KEGG pathway stap00230
Organism: Staphylococcus sp. AntiMn-1 (Prokaryotes > Bacteria > Bacilli > Staphylococcus)
Genes are placed on KEGG's reference pathway by orthology. The organism may not use every step.
Only part of this genome's gene assignments is listed here.
Class: Metabolism > Nucleotide metabolism

## De novo purine biosynthesis, PRPP + glutamine => IMP (module M00048, complete in this genome)
Step 1: 5-Phospho-alpha-D-ribose 1-diphosphate + L-Glutamine => 5-Phosphoribosylamine. 5-Phosphoribosylamine + Diphosphate + L-Glutamate <=> L-Glutamine + 5-Phospho-alpha-D-ribose 1-diphosphate + H2O (R01072, EC 2.4.2.14). Catalysed by amidophosphoribosyltransferase: AOB58_930.
Step 2: 5-Phosphoribosylamine => 5'-Phosphoribosylglycinamide. ATP + 5-Phosphoribosylamine + Glycine <=> ADP + Orthophosphate + 5'-Phosphoribosylglycinamide (R04144, EC 6.3.4.13). Catalysed by phosphoribosylamine---glycine ligase: AOB58_926.
Step 3: 5'-Phosphoribosylglycinamide => 5'-Phosphoribosyl-N-formylglycinamide. 10-Formyltetrahydrofolate + 5'-Phosphoribosylglycinamide <=> Tetrahydrofolate + 5'-Phosphoribosyl-N-formylglycinamide (R04325, EC 2.1.2.2). Catalysed by phosphoribosylglycinamide formyltransferase 1: AOB58_928.
Step 4: 5'-Phosphoribosyl-N-formylglycinamide => 2-(Formamido)-N1-(5'-phosphoribosyl)acetamidine. ATP + 5'-Phosphoribosyl-N-formylglycinamide + L-Glutamine + H2O <=> ADP + Orthophosphate + 2-(Formamido)-N1-(5'-phosphoribosyl)acetamidine + L-Glutamate (R04463, EC 6.3.5.3). Catalysed by phosphoribosylformylglycinamidine synthase subunit PurS: AOB58_933; phosphoribosylformylglycinamidine synthase subunit PurQ / glutaminase: AOB58_932; phosphoribosylformylglycinamidine synthase subunit PurL: AOB58_931.
Step 5: 2-(Formamido)-N1-(5'-phosphoribosyl)acetamidine => Aminoimidazole ribotide. ATP + 2-(Formamido)-N1-(5'-phosphoribosyl)acetamidine <=> ADP + Orthophosphate + Aminoimidazole ribotide (R04208, EC 6.3.3.1). Catalysed by phosphoribosylformylglycinamidine cyclo-ligase: AOB58_929.
Step 6: Aminoimidazole ribotide => 5-Carboxyamino-1-(5-phospho-D-ribosyl)imidazole. ATP + Aminoimidazole ribotide + HCO3- <=> ADP + Orthophosphate + 5-Carboxyamino-1-(5-phospho-D-ribosyl)imidazole (R07404, EC 6.3.4.18). Catalysed by 5-(carboxyamino)imidazole ribonucleotide synthase: AOB58_935.
Step 7: 5-Carboxyamino-1-(5-phospho-D-ribosyl)imidazole <=> 1-(5-Phospho-D-ribosyl)-5-amino-4-imidazolecarboxylate (R07405, EC 5.4.99.18). Catalysed by 5-(carboxyamino)imidazole ribonucleotide mutase: AOB58_936.
Step 8: 1-(5-Phospho-D-ribosyl)-5-amino-4-imidazolecarboxylate <=> 1-(5'-Phosphoribosyl)-5-amino-4-(N-succinocarboxamide)-imidazole. ATP + 1-(5-Phospho-D-ribosyl)-5-amino-4-imidazolecarboxylate + L-Aspartate <=> ADP + Orthophosphate + 1-(5'-Phosphoribosyl)-5-amino-4-(N-succinocarboxamide)-imidazole (R04591, EC 6.3.2.6). Catalysed by phosphoribosylaminoimidazole-succinocarboxamide synthase: AOB58_934.
Step 9: 1-(5'-Phosphoribosyl)-5-amino-4-(N-succinocarboxamide)-imidazole <=> 1-(5'-Phosphoribosyl)-5-amino-4-imidazolecarboxamide. 1-(5'-Phosphoribosyl)-5-amino-4-(N-succinocarboxamide)-imidazole <=> Fumarate + 1-(5'-Phosphoribosyl)-5-amino-4-imidazolecarboxamide (R04559, EC 4.3.2.2). Catalysed by adenylosuccinate lyase: AOB58_70.
Step 10: 1-(5'-Phosphoribosyl)-5-amino-4-imidazolecarboxamide => 1-(5'-Phosphoribosyl)-5-formamido-4-imidazolecarboxamide. 10-Formyltetrahydrofolate + 1-(5'-Phosphoribosyl)-5-amino-4-imidazolecarboxamide <=> Tetrahydrofolate + 1-(5'-Phosphoribosyl)-5-formamido-4-imidazolecarboxamide (R04560, EC 2.1.2.3). Catalysed by phosphoribosylaminoimidazolecarboxamide formyltransferase / IMP cyclohydrolase: AOB58_927.
Step 11: 1-(5'-Phosphoribosyl)-5-formamido-4-imidazolecarboxamide <=> IMP. IMP + H2O <=> 1-(5'-Phosphoribosyl)-5-formamido-4-imidazolecarboxamide (R01127, EC 3.5.4.10). Catalysed by phosphoribosylaminoimidazolecarboxamide formyltransferase / IMP cyclohydrolase: AOB58_927.

## Guanine ribonucleotide biosynthesis, IMP => GDP,GTP (module M00050, complete in this genome)
Step 1: IMP => Xanthosine 5'-phosphate. IMP + NAD+ + H2O <=> Xanthosine 5'-phosphate + NADH + H+ (R01130, EC 1.1.1.205). Catalysed by IMP dehydrogenase: AOB58_1632.
Step 2: Xanthosine 5'-phosphate => GMP. ATP + Xanthosine 5'-phosphate + Ammonia <=> AMP + Diphosphate + GMP (R01230, EC 6.3.5.2). Catalysed by GMP synthase (glutamine-hydrolysing): AOB58_1631. Alternatively: ATP + Xanthosine 5'-phosphate + L-Glutamine + H2O <=> AMP + Diphosphate + GMP + L-Glutamate (R01231, EC 6.3.5.2). Catalysed by GMP synthase (glutamine-hydrolysing): AOB58_1631.
Step 3: GMP <=> GDP. ATP + GMP <=> ADP + GDP (R00332, EC 2.7.4.8). Catalysed by guanylate kinase: AOB58_808.
Step 4: GDP <=> GTP. ATP + GDP <=> ADP + GTP (R00330, EC 2.7.4.6). Catalysed by nucleoside-diphosphate kinase: AOB58_464.

## Adenine ribonucleotide biosynthesis, IMP => ADP,ATP (module M00049, complete in this genome)
Step 1: IMP => N6-(1,2-Dicarboxyethyl)-AMP. GTP + IMP + L-Aspartate <=> GDP + Orthophosphate + N6-(1,2-Dicarboxyethyl)-AMP (R01135, EC 6.3.4.4). Catalysed by adenylosuccinate synthase: AOB58_1814.
Step 2: N6-(1,2-Dicarboxyethyl)-AMP => AMP. N6-(1,2-Dicarboxyethyl)-AMP <=> Fumarate + AMP (R01083, EC 4.3.2.2). Catalysed by adenylosuccinate lyase: AOB58_70.
Step 3: AMP <=> ADP. ATP + AMP <=> 2 ADP (R00127, EC 2.7.4.3). Catalysed by adenylate kinase: AOB58_2531.
Step 4: ADP <=> ATP. ATP + NDP <=> ADP + Nucleoside triphosphate (R00331, EC 2.7.4.6). Catalysed by nucleoside-diphosphate kinase: AOB58_464.

## Deoxyribonucleotide biosynthesis, ADP/GDP/CDP/UDP => dATP/dGTP/dCTP/dUTP (module M00053, complete in this genome)
Step 1: ADP => dADP. dADP + Thioredoxin disulfide + H2O <=> Thioredoxin + ADP (R02017, EC 1.17.4.1). Catalysed by ribonucleoside-diphosphate reductase alpha chain: AOB58_1197; ribonucleoside-diphosphate reductase beta chain: AOB58_1196.
Step 2: dADP <=> dATP. ATP + dADP <=> ADP + dATP (R01137, EC 2.7.4.6). Catalysed by nucleoside-diphosphate kinase: AOB58_464.
Step 3: New starting compound: GDP => dGDP. dGDP + Thioredoxin disulfide + H2O <=> GDP + Thioredoxin (R02019, EC 1.17.4.1). Catalysed by ribonucleoside-diphosphate reductase alpha chain: AOB58_1197; ribonucleoside-diphosphate reductase beta chain: AOB58_1196.
Step 4: dGDP <=> dGTP. ATP + dGDP <=> ADP + dGTP (R01857, EC 2.7.4.6). Catalysed by nucleoside-diphosphate kinase: AOB58_464.
Step 5: New starting compound: CDP => dCDP. dCDP + Thioredoxin disulfide + H2O <=> Thioredoxin + CDP (R02024, EC 1.17.4.1). Catalysed by ribonucleoside-diphosphate reductase alpha chain: AOB58_1197; ribonucleoside-diphosphate reductase beta chain: AOB58_1196.
Step 6: dCDP => dCTP. ATP + dCDP <=> ADP + dCTP (R02326, EC 2.7.4.6). Catalysed by nucleoside-diphosphate kinase: AOB58_464.
Step 7: New starting compound: UDP => dUDP. dUDP + Thioredoxin disulfide + H2O <=> Thioredoxin + UDP (R02018, EC 1.17.4.1). Catalysed by ribonucleoside-diphosphate reductase alpha chain: AOB58_1197; ribonucleoside-diphosphate reductase beta chain: AOB58_1196.
Step 8: dUDP => dUTP. ATP + dUDP <=> ADP + dUTP (R02331, EC 2.7.4.6). Catalysed by nucleoside-diphosphate kinase: AOB58_464.

## Further reactions
Adenosine => Inosine. Adenosine + H2O <=> Inosine + Ammonia (R01560, EC 3.5.4.4). Catalysed by adenosine deaminase: AOB58_1717; purine-nucleoside/S-methyl-5'-thioadenosine phosphorylase / adenosine deaminase: AOB58_832.
Inosine <=> Hypoxanthine. Inosine + Orthophosphate <=> Hypoxanthine + alpha-D-Ribose 1-phosphate (R01863, EC 2.4.2.1). Catalysed by purine-nucleoside phosphorylase: AOB58_2607; purine-nucleoside/S-methyl-5'-thioadenosine phosphorylase / adenosine deaminase: AOB58_832.
Guanosine <=> Guanine. Guanosine + Orthophosphate <=> Guanine + alpha-D-Ribose 1-phosphate (R02147, EC 2.4.2.1). Catalysed by purine-nucleoside phosphorylase: AOB58_2607; purine-nucleoside/S-methyl-5'-thioadenosine phosphorylase / adenosine deaminase: AOB58_832.
D-Ribose 5-phosphate => 5-Phospho-alpha-D-ribose 1-diphosphate. ATP + D-Ribose 5-phosphate <=> AMP + 5-Phospho-alpha-D-ribose 1-diphosphate (R01049, EC 2.7.6.1). Catalysed by ribose-phosphate pyrophosphokinase: AOB58_1538.
1-(5'-Phosphoribosyl)-5-amino-4-imidazolecarboxamide <=> 5-Amino-4-imidazolecarboxyamide. 1-(5'-Phosphoribosyl)-5-amino-4-imidazolecarboxamide + Diphosphate <=> 5-Amino-4-imidazolecarboxyamide + 5-Phospho-alpha-D-ribose 1-diphosphate (R04378, EC 2.4.2.7). Catalysed by adenine phosphoribosyltransferase: AOB58_308.
Hypoxanthine => IMP. IMP + Diphosphate <=> Hypoxanthine + 5-Phospho-alpha-D-ribose 1-diphosphate (R01132, EC 2.4.2.8). Catalysed by hypoxanthine phosphoribosyltransferase: AOB58_1528.
Adenine <=> Deoxyadenosine. Deoxyadenosine + Orthophosphate <=> Adenine + 2-Deoxy-D-ribose 1-phosphate (R02557, EC 2.4.2.1). Catalysed by purine-nucleoside phosphorylase: AOB58_2607.
Deoxyadenosine => dAMP. ATP + Deoxyadenosine <=> ADP + dAMP (R02089, EC 2.7.1.76). Catalysed by deoxyadenosine/deoxycytidine kinase: AOB58_1371.
dAMP <=> dADP. ATP + dAMP <=> ADP + dADP (R01547, EC 2.7.4.3). Catalysed by adenylate kinase: AOB58_2531.
Deoxyadenosine => Deoxyinosine. Deoxyadenosine + H2O <=> Deoxyinosine + Ammonia (R02556, EC 3.5.4.4). Catalysed by adenosine deaminase: AOB58_1717.
Deoxyinosine <=> Hypoxanthine. Deoxyinosine + Orthophosphate <=> Hypoxanthine + 2-Deoxy-D-ribose 1-phosphate (R02748, EC 2.4.2.1). Catalysed by purine-nucleoside phosphorylase: AOB58_2607.
AMP <=> Adenine. AMP + Diphosphate <=> Adenine + 5-Phospho-alpha-D-ribose 1-diphosphate (R00190, EC 2.4.2.7). Catalysed by adenine phosphoribosyltransferase: AOB58_308.
Adenosine <=> Adenine. Adenosine + Orthophosphate <=> Adenine + alpha-D-Ribose 1-phosphate (R01561, EC 2.4.2.1). Catalysed by purine-nucleoside phosphorylase: AOB58_2607; purine-nucleoside/S-methyl-5'-thioadenosine phosphorylase / adenosine deaminase: AOB58_832.
Xanthine => Xanthosine 5'-phosphate. Xanthosine 5'-phosphate + Diphosphate <=> Xanthine + 5-Phospho-alpha-D-ribose 1-diphosphate (R02142, EC 2.4.2.22, 2.4.2.8). Catalysed by hypoxanthine phosphoribosyltransferase: AOB58_1528; xanthine phosphoribosyltransferase: AOB58_1634.
Xanthosine <=> Xanthine. Xanthosine + Orthophosphate <=> Xanthine + alpha-D-Ribose 1-phosphate (R02297, EC 2.4.2.1). Catalysed by purine-nucleoside phosphorylase: AOB58_2607.
Urea => HCO3- + Ammonia. Urea + 2 H2O <=> HCO3- + 2 Ammonia (R13420, EC 3.5.1.5). Catalysed by urease subunit alpha: AOB58_2119; urease subunit beta: AOB58_2120; urease subunit gamma: AOB58_2121.
ATP => dATP. ATP + Formate <=> dATP + CO2 + H2O (R11634, EC 1.1.98.6). Catalysed by ribonucleoside-triphosphate reductase (formate): AOB58_1965.
GMP => IMP. IMP + Ammonia + NADP+ <=> GMP + NADPH + H+ (R01134, EC 1.7.1.7). Catalysed by GMP reductase: AOB58_602.
Guanine => GMP. GMP + Diphosphate <=> Guanine + 5-Phospho-alpha-D-ribose 1-diphosphate (R01229, EC 2.4.2.22, 2.4.2.8). Catalysed by hypoxanthine phosphoribosyltransferase: AOB58_1528; xanthine phosphoribosyltransferase: AOB58_1634.
dGTP => dGMP. dGTP + H2O <=> dGMP + Diphosphate (R01855, EC 3.6.1.-). Catalysed by XTP/dITP diphosphohydrolase: AOB58_856.
Deoxyguanosine <=> dGMP. ATP + Deoxyguanosine <=> ADP + dGMP (R01967, EC 2.7.1.113). Catalysed by deoxyguanosine kinase: AOB58_1370.
dGMP <=> dGDP. ATP + dGMP <=> ADP + dGDP (R02090, EC 2.7.4.8). Catalysed by guanylate kinase: AOB58_808.
N6-Succino-2-amino-2'-deoxyadenylate => dZMP. N6-Succino-2-amino-2'-deoxyadenylate <=> dZMP + Fumarate (R12851, EC 4.3.2.2). Catalysed by adenylosuccinate lyase: AOB58_70.
dZMP => dZDP. dZMP + ATP <=> dZDP + ADP (R12852, EC 2.7.4.8). Catalysed by guanylate kinase: AOB58_808.
dZDP => dZTP. dZDP + ATP <=> dZTP + ADP (R12853, EC 2.7.4.6). Catalysed by nucleoside-diphosphate kinase: AOB58_464.
Deoxyguanosine <=> Guanine. Deoxyguanosine + Orthophosphate <=> Guanine + 2-Deoxy-D-ribose 1-phosphate (R01969, EC 2.4.2.1). Catalysed by purine-nucleoside phosphorylase: AOB58_2607.
GTP => Guanosine 3'-diphosphate 5'-triphosphate. ATP + GTP <=> AMP + Guanosine 3'-diphosphate 5'-triphosphate (R00429, EC 2.7.6.5). Catalysed by GTP diphosphokinase / guanosine-3',5'-bis(diphosphate) 3'-diphosphatase: AOB58_309.
Guanosine 3'-diphosphate 5'-triphosphate <=> Guanosine 3',5'-bis(diphosphate). Guanosine 3'-diphosphate 5'-triphosphate + H2O <=> Guanosine 3',5'-bis(diphosphate) + Orthophosphate (R03409, EC 3.6.1.11, 3.6.1.40). Catalysed by exopolyphosphatase / guanosine-5'-triphosphate,3'-diphosphate pyrophosphatase: AOB58_2281.
Guanosine 3',5'-bis(diphosphate) <=> GDP. Guanosine 3',5'-bis(diphosphate) + H2O <=> GDP + Diphosphate (R00336, EC 3.1.7.2). Catalysed by GTP diphosphokinase / guanosine-3',5'-bis(diphosphate) 3'-diphosphatase: AOB58_309.
GTP => dGTP. GTP + Formate <=> dGTP + CO2 + H2O (R11633, EC 1.1.98.6). Catalysed by ribonucleoside-triphosphate reductase (formate): AOB58_1965.
IDP <=> ITP. ATP + IDP <=> ADP + ITP (R00722, EC 2.7.4.6). Catalysed by nucleoside-diphosphate kinase: AOB58_464.
ITP => IMP. ITP + H2O <=> IMP + Diphosphate (R00720, EC 3.6.1.66). Catalysed by XTP/dITP diphosphohydrolase: AOB58_856.
ADP-ribose => D-Ribose 5-phosphate. ADP-ribose + H2O <=> AMP + D-Ribose 5-phosphate (R01054, EC 3.6.1.13, 3.6.1.-). Catalysed by ADP-ribose diphosphatase: AOB58_440.
alpha-D-Ribose 1-phosphate <=> D-Ribose 5-phosphate (R01057, EC 5.4.2.2, 5.4.2.7). Catalysed by phosphoglucomutase: AOB58_947; phosphopentomutase: AOB58_2610.
XTP => Xanthosine 5'-phosphate. XTP + H2O <=> Xanthosine 5'-phosphate + Diphosphate (R02720, EC 3.6.1.66). Catalysed by XTP/dITP diphosphohydrolase: AOB58_856.
dIDP <=> dITP. ATP + dIDP <=> ADP + dITP (R03530, EC 2.7.4.6). Catalysed by nucleoside-diphosphate kinase: AOB58_464.
dITP => 2'-Deoxyinosine 5'-phosphate. dITP + H2O <=> 2'-Deoxyinosine 5'-phosphate + Diphosphate (R03531, EC 3.6.1.66). Catalysed by XTP/dITP diphosphohydrolase: AOB58_856.
2',3'-Cyclic AMP => 3'-AMP. 2',3'-Cyclic AMP + H2O <=> 3'-AMP (R03537, EC 3.1.4.16). Catalysed by 2',3'-cyclic-nucleotide 2'-phosphodiesterase / 3'-nucleotidase: AOB58_973; 2',3'-cyclic-nucleotide 2'-phosphodiesterase: AOB58_653.
3'-AMP => Adenosine. 3'-AMP + H2O <=> Adenosine + Orthophosphate (R01562, EC 3.1.3.6). Catalysed by 2',3'-cyclic-nucleotide 2'-phosphodiesterase / 3'-nucleotidase: AOB58_973.
2',3'-Cyclic GMP => Guanosine 3'-phosphate. 2',3'-Cyclic GMP + H2O <=> Guanosine 3'-phosphate (R05135, EC 3.1.4.16). Catalysed by 2',3'-cyclic-nucleotide 2'-phosphodiesterase / 3'-nucleotidase: AOB58_973; 2',3'-cyclic-nucleotide 2'-phosphodiesterase: AOB58_653.
Guanosine 3'-phosphate => Guanosine. Guanosine 3'-phosphate + H2O <=> Guanosine + Orthophosphate (R02148, EC 3.1.3.6). Catalysed by 2',3'-cyclic-nucleotide 2'-phosphodiesterase / 3'-nucleotidase: AOB58_973.
Sulfate => Adenylyl sulfate. ATP + Sulfate <=> Diphosphate + Adenylyl sulfate (R00529, EC 2.7.7.4). Catalysed by sulfate adenylyltransferase: AOB58_1719.
Adenylyl sulfate => 3'-Phosphoadenylyl sulfate. ATP + Adenylyl sulfate <=> ADP + 3'-Phosphoadenylyl sulfate (R00509, EC 2.7.1.25). Catalysed by adenylylsulfate kinase: AOB58_1718.

## Modules complete in this genome
De novo purine biosynthesis, PRPP + glutamine => IMP (M00048)
Adenine ribonucleotide biosynthesis, IMP => ADP,ATP (M00049)
Guanine ribonucleotide biosynthesis, IMP => GDP,GTP (M00050)
Deoxyribonucleotide biosynthesis, ADP/GDP/CDP/UDP => dATP/dGTP/dCTP/dUTP (M00053)
PRPP biosynthesis, ribose-5P => PRPP (M00005)
